FGF23 signaling in hypophosphatemic rickets and related disorders
Organism: Sus scrofa. WikiPathways WP4790.
This pathway was inferred from Homo sapiens pathway WP4790.gpml (WP4790_r140103) with a 96.0% conversion rate.
Classified as: altered fibroblast growth factor 23 signaling pathway; osteoblast; Crouzon syndrome; childhood hypophosphatasia; rickets; Pfeiffer syndrome; X-linked dominant hypophosphatemic rickets; adult hypophosphatasia; Muenke Syndrome; achondroplasia; hypochondroplasia

Hypophosphatemic rickets refers to a group of rare genetic disorders characterised by  clinical and radiographical features similar to rickets but caused by abnormalities in phosphate metabolism. The most common form, X-linked hypophosphatemic rickets (XLH), is caused by inactivating mutations in the PHEX gene, which encodes the phosphate-regulating neutral endopeptidase PHEX.  Patients with XLH have elevated levels of fibroblast growth factor 23 (FGF23), which is thought to mediate many of the clinical manifestations of the disease. Elevated FGF23 levels have also been observed in other hypophosphatemic disorders, yet the role of FGF23 in the pathophysiology of these disorders is incompletely understood. This pathway illustrates hypophosphatemic and autocrine/paracrine molecular pathways that have been proposed to link FGF23 to the bone abnormalities observed in XLH and related disorders. For further details, see Beck-Nielsen et al.

Interactions (the order is not curated; it follows the arrows of the diagram):
1. KL leads to OMIM:617994 Tumoral calcinosis, hyperphosphatemic, familial, 3 (dashed line)
2. KL is converted to KLOTHO deficiency
3. KLOTHO deficiency stimulates FGF23 [nucleus]
4. FGF23 [nucleus] leads to OMIM:617993 Tumoral calcinosis, hyperphosphatemic, familial, 2; OMIM:193100 Hypophosphatemic rickets, autosomal dominant (dashed line)
5. FGF23 [nucleus] is converted to FGF23 signaling [osteoblast]
6. FGF23 signaling [osteoblast] inhibits CYP27B1
7. FGF23 signaling [osteoblast] is converted to CYP24A1
8. FGF23 signaling [osteoblast] is converted to FGFR3 [osteoblast]
9. FGF23 signaling [osteoblast] is converted to FGFR2 [osteoblast]
10. FGF23 signaling [osteoblast] inhibits PTH [thyroid gland] + CYP24A1 [systemic circulation] (this step inhibits SLC34A3 [kidney]; this step inhibits CYP27B1 [systemic circulation]; this step inhibits SLC34A1 [kidney])
11. CYP27B1 leads to OMIM:264700 Vitamin D hydroxylation-deficient rickets, Type 1A (dashed line)
12. CYP27B1 is converted to Locally produced calcitrol [osteoblast]
13. Locally produced calcitrol [osteoblast] inhibits Pyrophosphate [osteoblast]
14. Locally produced calcitrol [osteoblast] is converted to CDKN1A [osteoblast]
15. Locally produced calcitrol [osteoblast] inhibits CCND1 [osteoblast]
16. Locally produced calcitrol [osteoblast] inhibits SPP1 [osteoblast]
17. Pyrophosphate [osteoblast] inhibits Phosphate liberated from pyrophosphate [osteoblast]
18. Pyrophosphate [osteoblast] inhibits Hydroxyapatite formation [osteoblast]
19. Phosphate liberated from pyrophosphate [osteoblast] inhibits Osteomalacia [osteoblast]
20. Hydroxyapatite formation [osteoblast] inhibits Osteomalacia [osteoblast]
21. Hydroxyapatite formation [osteoblast] inhibits Rickets [osteoblast]
22. CDKN1A [osteoblast] inhibits Rickets [osteoblast]
23. CCND1 [osteoblast] is converted to Rickets [osteoblast]
24. SPP1 [osteoblast] is converted to pASARM [osteoblast]
25. pASARM [osteoblast] is converted to Hydroxyapatite formation [osteoblast]
26. CYP24A1 inhibits Locally produced calcitrol [osteoblast]
27. FGFR3 [osteoblast] leads to OMIM:146000 Hypochondroplasia; OMIM:610474 Camptodactyly, tall stature, and hearing loss syndrome; OMIM:187601 Thanatophoric dysplasia, type II; OMIM:616482 Achondroplasia, severe, with developmental delay and acanthosis nigricans; OMIM:602849 Muenke syndrome; OMIM:100800 Achondroplasia; OMIM:187600 Thanatophoric dysplasia, type I; OMIM:612247 Crouzon syndrome with acanthosis nigricans (dashed line)
28. FGFR3 [osteoblast] inhibits ALPL [osteoblast]
29. ALPL [osteoblast] inhibits Pyrophosphate [osteoblast]
30. ALPL [osteoblast] leads to OMIM:146300 Hypophosphatasia, adult; OMIM:241500 Hypophosphatasia, infantile (dashed line)
31. FGFR2 [osteoblast] inhibits ALPL [osteoblast]
32. FGFR2 [osteoblast] leads to OMIM:123790 Beare-Stevenson cutis gyrata syndrome; OMIM:101200 Apert syndrome; OMIM:149730 Lacrimoauriculodentodigital syndrome; OMIM:101600 Pfeiffer syndrome; OMIM:614592 Bent bone dysplasia syndrome; OMIM:123500 Crouzon syndrome (dashed line)
33. PTH [thyroid gland] is converted to Calcitrol [systemic circulation]
34. Calcitrol [systemic circulation] is converted to Phosphate absorption [gastro-intestinal tract]
35. Phosphate absorption [gastro-intestinal tract] inhibits Hypophosphataemia [systemic circulation]
36. Hypophosphataemia [systemic circulation] inhibits Chondrocyte differentiation [systemic circulation]
37. Hypophosphataemia [systemic circulation] inhibits Hydroxyapatite [systemic circulation]
38. Chondrocyte differentiation [systemic circulation] inhibits Rickets [osteoblast]
39. Hydroxyapatite [systemic circulation] inhibits Rickets [osteoblast]
40. Hydroxyapatite [systemic circulation] inhibits Malacia [systemic circulation]
41. Phosphorous stimulates ROS1 [osteoblast]
42. ROS1 [osteoblast] stimulates FGF23 [nucleus]
43. Iron deficiency stimulates Stabilization of nuclear HIF1A [osteoblast]
44. Stabilization of nuclear HIF1A [osteoblast] stimulates FGF23 [nucleus]
45. PHEX [osteoblast] leads to OMIM:307800 Hypophosphatemic rickets, X-linked dominant (dashed line)
46. PHEX [osteoblast] is converted to DMP1:PHEX complex
47. DMP1:PHEX complex inhibits FGF23 [nucleus]
48. DMP1:PHEX complex is converted to Proprotein convertases [osteoblast]
49. Proprotein convertases [osteoblast] catalyses FGF23 degradation [osteoblast]
50. DMP1 [osteoblast] leads to OMIM:241520 Hypophosphatemic rickets, autosomal recessive, 1 (dashed line)
51. DMP1 [osteoblast] is converted to DMP1:PHEX complex
52. Activated renin angiotensin system stimulates FGF23 [nucleus]
53. ENPP1 [osteoblast] leads to OMIM:613312 Hypophosphatemic rickets, autosomal recessive, 2 (dashed line)
54. ENPP1 [osteoblast] inhibits FGF23 [nucleus]
55. 25-Hydroxyvitamin D is converted to Calcitrol (catalysed by CYP27B1)
56. Calcitrol stimulates Actin skeleton reorganization [osteoblast]
57. Calcitrol stimulates (NFKB2, NFKB1)
58. Actin skeleton reorganization [osteoblast] stimulates FGF23 [nucleus]
59. (NFKB2, NFKB1) stimulates (ORAI1, CYP11B2)
60. (ORAI1, CYP11B2) stimulates FGF23 [nucleus]
61. FAM20C [osteoblast] inhibits FGF23 [nucleus]
62. FAM20C [osteoblast] is converted to Proprotein convertases [osteoblast]
63. FAM20C [osteoblast] leads to OMIM:259775 Raine syndrome [osteoblast] (dashed line)
64. Ca²⁺ stimulates FGF23 [nucleus]
65. GALNT3 [osteoblast] inhibits FGF23 degradation [osteoblast]
66. GALNT3 [osteoblast] leads to OMIM:211900 Tumoral calcinosis, hyperphosphatemic, familial, 1 [osteoblast] (dashed line)
67. CYP27B1 [systemic circulation] leads to OMIM:264700 Vitamin D hydroxylation-deficient rickets, Type 1A (dashed line)
68. CYP27B1 [systemic circulation] is converted to Calcitrol [systemic circulation]
69. CYP24A1 [systemic circulation] inhibits Calcitrol [systemic circulation]
70. SLC34A1 [kidney] inhibits Phosphate loss [systemic circulation]
71. Phosphate loss [systemic circulation] is converted to Hypophosphataemia [systemic circulation]
72. SLC34A3 [kidney] inhibits Phosphate loss [systemic circulation]
73. SLC34A3 [kidney] leads to OMIM:241530 Hypophosphatemic rickets with hypercalciuria, hereditary [systemic circulation] (dashed line)

Genes and proteins (23): FGFR3, DMP1, ROS1, ORAI1, CYP11B2, FAM20C, PHEX, KL, PTH, CCND1, GALNT3, NFKB2, ALPL, FGF23, SPP1, CYP27B1, SLC34A1, NFKB1, CDKN1A, ENPP1, CYP24A1, FGFR2, SLC34A3

Metabolites: Ca²⁺ (CHEBI:29108), 25-Hydroxyvitamin D (CHEBI:86319), Phosphorous (CHEBI:30207), Pyrophosphate (CHEBI:29888)

Diagram labels: Osteoblast; Gastro-intestinal tract; Thyroid gland; Systemic circulation; Kidney
References:
- Beck-Nielsen SS et al. (2019) FGF23 and its role in X-linked hypophosphatemia-related morbidity. Orphanet J Rare Dis. PMID 30808384